Organism: Daucus carota
Source: MapMan bin assignment (PLAZA 5.0)

Genes assigned to this bin (2):
- DCAR_014040
- DCAR_011609

MapMan bin: Solute transport > channels > mechanosensitive cation channel (MCA)
Identifier: 24.3.6
Parent bin: Solute transport > channels
